Organism: Salvia hispanica

Inferred computationally, by protein orthology, from the curated rice pathway; names of forms and residue numbers follow that pathway's proteins.

Steps (the source gives no order; links and order are inferred where one step's product is used by another):

Step 1. Expression of ELF3 (ABA-independent)
Outputs: Homologues of ELF3
Takes place in: nucleoplasm
Where:
  Homologues of ELF3 = any of g48646, g1021, g33526
Next: step 2

Step 2. Expression of PRR37 (ABA-independent)
Outputs: g40969
Takes place in: nucleoplasm
Negative regulators: Mild drought [cytosol] | Homologues of ELF3
Next: step 4

Step 3. Expression of OsGI (ABA-independent)
Outputs: g20521
Takes place in: nucleoplasm
Activated by: Mild drought [cytosol]
Next: step 4

Step 4. Expression of Hd1 (ABA-independent)
Outputs: g32328
Takes place in: nucleoplasm
Activated by: g40969
Negative regulators: g20521
Next: step 5

Step 5. Expression of florigens (ABA-independent)
Outputs: Homologues of Hd3a
Takes place in: nucleoplasm
Negative regulators: g32328
Where:
  Homologues of Hd3a = any of g47342, g24835

Genes (8): g1021, g20521, g24835, g32328, g33526, g40969, g47342, g48646

Name of the pathway: Drought escape (DE) via ABA-independent pathway
Plant Reactome R-SHI-9928946

Part of: Mild drought